Organism: Ananas comosus
Source: MapMan bin assignment (PLAZA 5.0)

Genes assigned to this bin (3):
- Aco004418
- Aco020092
- LOC109716861 (D-amino-acid transaminase, chloroplastic-like)

MapMan bin: Coenzyme metabolism > tetrahydrofolate metabolism > p-aminobenzoate biosynthesis > aminodeoxychorismate lyase
Identifier: 7.5.1.2
Parent bin: Coenzyme metabolism > tetrahydrofolate metabolism > p-aminobenzoate biosynthesis
